Organism: Beta vulgaris subsp. vulgaris
Source: MapMan bin assignment (MapMan store resource 534)

Regulatory protein (1):
bv9_204150_rcpc

Regulatory protein (1):
bv1_000800_agef

MapMan bin: Cell division > cell cycle organisation > sister chromatid separation > meiosis II spindle orientation
Identifier: 13.2.5.6
Parent bin: Cell division > cell cycle organisation > sister chromatid separation
Child terms with annotated genes: Cell division > cell cycle organisation > sister chromatid separation > meiosis II spindle orientation > regulatory protein (JASON) (1); Cell division > cell cycle organisation > sister chromatid separation > meiosis II spindle orientation > regulatory protein (PS1) (1)
